# Tyrosine metabolism - Aquiluna sp. KACHI24
KEGG pathway aqk00350
Organism: Aquiluna sp. KACHI24 (Prokaryotes > Bacteria > Actinomycetota > Aquiluna)
Genes are placed on KEGG's reference pathway by orthology. The organism may not use every step.
Only part of this genome's gene assignments is listed here.
Class: Metabolism > Amino acid metabolism

[Reactions]
- L-Tyrosine <=> 3-(4-Hydroxyphenyl)pyruvate. L-Tyrosine + 2-Oxoglutarate <=> 3-(4-Hydroxyphenyl)pyruvate + L-Glutamate (R00734, EC 2.6.1.1, 2.6.1.9). Catalysed by aspartate aminotransferase: AKACHI_11700; histidinol-phosphate aminotransferase: hisC (AKACHI_04570).
